DTTP biosynthesis in Ruegeria arenilitoris

Class: Pyrimidine metabolism. Proteins placed by automatic annotation (unreviewed entries).

Member: thymidylate synthase (FAD) (EC 2.1.1.148). Genes: thyX (RUA8715_01089, A0A238K0P5)
  dUMP + (6R)-5,10-methylene-5,6,7,8-tetrahydrofolate + NADPH + H(+) = dTMP + (6S)-5,6,7,8-tetrahydrofolate + NADP(+) [RHEA:29043]
